Organism: Illadopsis cleaveri. Proteins placed by automatic annotation (unreviewed entries).

Sub-pathway: GMP from XMP (L-Gln route)
Step 1 of 1: GMP synthase (glutamine-hydrolyzing) (EC 6.3.5.2). Genes: Gmps (ILLCLE_R03863, A0A7L1BWI7)
  XMP + L-glutamine + ATP + H2O = GMP + L-glutamate + AMP + diphosphate + 2 H(+) [RHEA:11680]

Pathway: GMP biosynthesis (purine metabolism) in Illadopsis cleaveri.
